Organism: Sequoiadendron giganteum
Source: MapMan bin assignment (PLAZA 5.0)

Genes assigned to this bin (1):
- SEGI_23261

MapMan bin: Coenzyme metabolism > tetrapyrrol biosynthesis > uroporphyrinogen III formation > porphobilinogen synthase
Identifier: 7.12.2.1
Parent bin: Coenzyme metabolism > tetrapyrrol biosynthesis > uroporphyrinogen III formation
